CDP-diacylglycerol biosynthesis in Candidatus Rhodoluna planktonica

Class: Phospholipid metabolism. Proteins placed by automatic annotation (unreviewed entries).

Sub-pathway: CDP-diacylglycerol from sn-glycerol 3-phosphate
Step 3 of 3: phosphatidate cytidylyltransferase (EC 2.7.7.41). Genes: A4Z71_02425 (A0A1D9DYJ0)
  a 1,2-diacyl-sn-glycero-3-phosphate + CTP + H(+) = a CDP-1,2-diacyl-sn-glycerol + diphosphate [RHEA:16229]
